Other Amino Acid Metabolism in Nocardia jejuensis NBRC 103114
Subsystem of EMBL GEMs Nocardia jejuensis NBRC 103114, a genome-scale metabolic model of Nocardia jejuensis NBRC 103114. It holds 4 reactions and 3 genes.
The model file names no subsystems; reactions are grouped by the subsystem or pathway that their identifiers have in BiGG, VMH, KEGG or MetaCyc, so a group may be only a fragment of its pathway.

1. Amidase, EC 3.5.1.4
   H2O + Acetamide → Acetate + Ammonium  (cytosol)
   Genes: WP_067697219.1

2. Choline dehydrogenase, EC 1.1.1.1
   Choline + Nicotinamide adenine dinucleotide → Betaine aldehyde + H+ + Nicotinamide adenine dinucleotide - reduced  (cytosol)
   Genes: WP_067696522.1

3. D amino acid oxidase, EC 1.4.3.3
   D-Alanine + H2O + O2 → Hydrogen peroxide + Ammonium + Pyruvate  (cytosol)
   Genes: WP_067696493.1

4. NH4OH dissociation
   H+ + Ammonium hydroxide ⇌ H2O + Ammonium  (cytosol)

Genes: WP_067697219.1, WP_067696522.1, WP_067696493.1